DNA damage response > DNA repair polymerase activities
Calamus simplicifolius, MapMan bin assignment (PLAZA 5.0)

Identifier: 14.2
Parent bin: DNA damage response
Child terms with annotated genes: DNA damage response > DNA repair polymerase activities > DNA polymerase eta (POLH) (2); DNA damage response > DNA repair polymerase activities > DNA polymerase theta (TEB) (1); DNA damage response > DNA repair polymerase activities > DNA polymerase lambda (POLL) (1); DNA damage response > DNA repair polymerase activities > DNA polymerase (REV1) (1); DNA damage response > DNA repair polymerase activities > DNA polymerase zeta heterodimer (2)

DNA damage response > DNA repair polymerase activities > DNA polymerase eta (POLH) (2):
CALSI_Maker00025250, CALSI_Maker00041632

DNA damage response > DNA repair polymerase activities > DNA polymerase theta (TEB) (1):
CALSI_Maker00046302

DNA damage response > DNA repair polymerase activities > DNA polymerase lambda (POLL) (1):
CALSI_Maker00028692

DNA damage response > DNA repair polymerase activities > DNA polymerase (REV1) (1):
CALSI_Maker00023612

DNA damage response > DNA repair polymerase activities > DNA polymerase zeta heterodimer (2):
CALSI_Maker00051066, CALSI_Maker00017314
